# One carbon pool by folate - Streptomyces tirandamycinicus
KEGG pathway stir00670
Organism: Streptomyces tirandamycinicus (Prokaryotes > Bacteria > Actinomycetota > Streptomyces)
Genes are placed on KEGG's reference pathway by orthology. The organism may not use every step.
Class: Metabolism > Metabolism of cofactors and vitamins

## Betaine biosynthesis, choline => betaine (module M00555, complete in this genome)
1. Choline => Betaine aldehyde. Choline + Oxygen <=> Betaine aldehyde + Hydrogen peroxide (R01022, EC 1.1.3.17). Catalysed by choline oxidase: DDW44_01370.
2. Betaine aldehyde => Betaine. Betaine aldehyde + NAD+ + H2O <=> Betaine + NADH + 2 H+ (R02565, EC 1.2.1.8). Catalysed by betaine-aldehyde dehydrogenase: DDW44_00220, DDW44_01365, DDW44_18570, DDW44_22355, DDW44_22385. Alternatively: Betaine aldehyde + NADP+ + H2O <=> Betaine + NADPH + 2 H+ (R02566, EC 1.2.1.8). Catalysed by betaine-aldehyde dehydrogenase: DDW44_00220, DDW44_01365, DDW44_18570, DDW44_22355, DDW44_22385. Alternatively: Betaine aldehyde + Oxygen + H2O <=> Betaine + Hydrogen peroxide (R08211, EC 1.1.3.17). Catalysed by choline oxidase: DDW44_01370.

## Cysteine biosynthesis, homocysteine + serine => cysteine (module M00338, complete in this genome)
1. L-Serine + L-Homocysteine => L-Cystathionine. L-Serine + L-Homocysteine <=> L-Cystathionine + H2O (R01290, EC 4.2.1.22). Catalysed by cystathionine beta-synthase: DDW44_11790, DDW44_23840, DDW44_29235.
2. L-Cystathionine => L-Cysteine. L-Cystathionine + H2O <=> L-Cysteine + Ammonia + 2-Oxobutanoate (R01001, EC 4.4.1.1). Catalysed by cystathionine gamma-lyase: DDW44_14875.

## Methionine degradation (module M00035, partly present)
1. L-Methionine => S-Adenosyl-L-methionine. Orthophosphate + Diphosphate + S-Adenosyl-L-methionine <=> ATP + L-Methionine + H2O (R00177, EC 2.5.1.6). Catalysed by S-adenosylmethionine synthetase: DDW44_11365, DDW44_31075.
2. S-Adenosyl-L-methionine => S-Adenosyl-L-homocysteine. Reaction R04858. No gene is listed for this step.
3. S-Adenosyl-L-homocysteine => L-Homocysteine. S-Adenosyl-L-homocysteine + H2O <=> Adenosine + L-Homocysteine (R00192, EC 3.13.2.1). Catalysed by adenosylhomocysteinase: DDW44_10155.
4. L-Serine + L-Homocysteine => L-Cystathionine. Reaction R01290 (DDW44_11790, DDW44_23840, DDW44_29235), as in step 1 of module M00338.

## C1-unit interconversion, prokaryotes (module M00140, partly present)
1. Tetrahydrofolate <=> 5,10-Methylenetetrahydrofolate. 5,10-Methylenetetrahydrofolate + Glycine + H2O <=> Tetrahydrofolate + L-Serine (R00945, EC 2.1.2.1). Catalysed by glycine hydroxymethyltransferase: glyA (DDW44_18625), DDW44_21010, DDW44_21445.
2. 5,10-Methylenetetrahydrofolate <=> 5,10-Methenyltetrahydrofolate. 5,10-Methylenetetrahydrofolate + NADP+ <=> 5,10-Methenyltetrahydrofolate + NADPH (R01220, EC 1.5.1.5). Catalysed by methylenetetrahydrofolate dehydrogenase (NADP+) / methenyltetrahydrofolate cyclohydrolase: DDW44_18545.
3. 5,10-Methenyltetrahydrofolate <=> 10-Formyltetrahydrofolate. 5,10-Methenyltetrahydrofolate + H2O <=> 10-Formyltetrahydrofolate + H+ (R01655, EC 3.5.4.9). Catalysed by methylenetetrahydrofolate dehydrogenase (NADP+) / methenyltetrahydrofolate cyclohydrolase: DDW44_18545.
4. 10-Formyltetrahydrofolate <=> Tetrahydrofolate. Reaction R00943. No gene is listed for this step.

## Further reactions
  5-Methyltetrahydrofolate <=> Tetrahydrofolate. 5-Methyltetrahydrofolate + L-Homocysteine <=> Tetrahydrofolate + L-Methionine (R00946, EC 2.1.1.13). Catalysed by 5-methyltetrahydrofolate--homocysteine methyltransferase: metH (DDW44_02315).
  Tetrahydrofolate <=> 5,10-Methylenetetrahydrofolate. [Protein]-S8-aminomethyldihydrolipoyllysine + Tetrahydrofolate <=> Dihydrolipoylprotein + 5,10-Methylenetetrahydrofolate + Ammonia (R04125, EC 2.1.2.10). Catalysed by glycine cleavage system T protein (aminomethyltransferase): gcvT (DDW44_21455).
  5,10-Methylenetetrahydrofolate <=> Tetrahydrofolate. 5,10-Methylenetetrahydrofolate + dUMP + NADPH + H+ <=> Tetrahydrofolate + dTMP + NADP+ (R06613, EC 2.1.1.148). Catalysed by thymidylate synthase (FAD): DDW44_22950.
  5,10-Methylenetetrahydrofolate => 5-Methyltetrahydrofolate. 5-Methyltetrahydrofolate + NAD+ <=> 5,10-Methylenetetrahydrofolate + NADH + H+ (R07168, EC 1.5.1.54). Catalysed by methylenetetrahydrofolate reductase (NADH): metF (DDW44_03820).
  5,10-Methenyltetrahydrofolate => Folinic acid. Folinic acid <=> 5,10-Methenyltetrahydrofolate + H2O (R02300, EC 2.1.2.10). Catalysed by glycine cleavage system T protein (aminomethyltransferase): gcvT.
  Folinic acid => 5,10-Methenyltetrahydrofolate. ATP + Folinic acid + H+ <=> ADP + Orthophosphate + 5,10-Methenyltetrahydrofolate (R02301, EC 6.3.3.2). Catalysed by 5-formyltetrahydrofolate cyclo-ligase: DDW44_12430.
  5,10-Methenyltetrahydrofolate => Tetrahydrofolate. 5'-Phosphoribosylglycinamide + 5,10-Methenyltetrahydrofolate + H2O <=> 5'-Phosphoribosyl-N-formylglycinamide + Tetrahydrofolate (R04326, EC 2.1.2.2). Catalysed by phosphoribosylglycinamide formyltransferase 1: DDW44_00210, DDW44_18530.
  10-Formyltetrahydrofolate => Tetrahydrofolate. 10-Formyltetrahydrofolate + H2O <=> Formate + Tetrahydrofolate (R00944, EC 3.5.1.10). Catalysed by formyltetrahydrofolate deformylase: purU (DDW44_13335).
  10-Formyltetrahydrofolate <=> Tetrahydrofolate. 10-Formyltetrahydrofolate + 5'-Phosphoribosylglycinamide <=> Tetrahydrofolate + 5'-Phosphoribosyl-N-formylglycinamide (R04325, EC 2.1.2.2). Catalysed by phosphoribosylglycinamide formyltransferase 1: DDW44_00210, DDW44_18530.
  10-Formyltetrahydrofolate <=> Tetrahydrofolate. 10-Formyltetrahydrofolate + 1-(5'-Phosphoribosyl)-5-amino-4-imidazolecarboxamide <=> Tetrahydrofolate + 1-(5'-Phosphoribosyl)-5-formamido-4-imidazolecarboxamide (R04560, EC 2.1.2.3). Catalysed by phosphoribosylaminoimidazolecarboxamide formyltransferase / IMP cyclohydrolase: purH (DDW44_18535).
  L-Homocysteine => L-Methionine. S-Methyl-L-methionine + L-Homocysteine <=> 2 L-Methionine (R11063, EC 2.1.1.10). Catalysed by homocysteine S-methyltransferase: DDW44_24095.

## Other genes on the map
  gcvP (DDW44_10875): glycine dehydrogenase (aminomethyl-transferring) [K00281; EC 1.4.4.2]
  lpdA (DDW44_04205): dihydrolipoyl dehydrogenase [K00382; EC 1.8.1.4]
  gcvH (DDW44_21450): glycine cleavage system protein GcvH [K02437]

## Modules complete in this genome
  Cysteine biosynthesis, homocysteine + serine => cysteine (M00338)
  Betaine biosynthesis, choline => betaine (M00555)
  Glycine cleavage system (M00621)
